One subsystem of EMBL GEMs Prochlorococcus marinus str MIT 9312, a genome-scale metabolic model of Prochlorococcus marinus str MIT 9312: 9 reactions and 6 genes.
The model file names no subsystems; reactions are grouped by the subsystem or pathway that their identifiers have in BiGG, VMH, KEGG or MetaCyc, so a group may be only a fragment of its pathway.

1. Fumarase, EC 4.2.1.2
   Fumarate + H2O ⇌ L-Malate  (cytosol)
   Genes: WP_011377101.1

2. Malate dehydrogenase (ubiquinone 8 as acceptor)
   L-Malate + Ubiquinone-8 → Oxaloacetate + Ubiquinol-8  (cytosol)
   Genes: WP_011375975.1

3. Citrate synthase, EC 2.3.3.3
   Acetyl-CoA + H2O + Oxaloacetate → Citrate + CoA + H+  (cytosol)
   Genes: WP_011375729.1

4. Aconitase, EC 4.2.1.3
   Citrate ⇌ Isocitrate  (cytosol)
   Genes: WP_011377335.1

5. Aconitase (half-reaction B, Isocitrate hydro-lyase), EC 4.2.1.3
   Cis-Aconitate + H2O ⇌ Isocitrate  (cytosol)
   Genes: WP_011377335.1

6. Isocitrate dehydrogenase (NADP), EC 1.1.1.42
   Isocitrate + NADP+ ⇌ 2-Oxoglutarate + CO2 + NADPH  (cytosol)
   Genes: WP_011377230.1

7. 2 oxoglutarate decarboxylase, EC 4.1.1.71
   2-Oxoglutarate + H+ → CO2 + Succinic semialdehyde  (cytosol)
   Genes: WP_011376163.1

8. Aconitase (half-reaction A, Citrate hydro-lyase), EC 4.2.1.3
   Citrate ⇌ Cis-Aconitate + H2O  (cytosol)
   Genes: WP_011377335.1

9. Malate dehydrogenase (menaquinone 8 as acceptor)
   L-Malate + Menaquinone 8 → Menaquinol 8 + Oxaloacetate  (cytosol)
   Genes: WP_011375975.1

Subsystem: Citric Acid Cycle